Organism: Streptomonospora nanhaiensis. Proteins placed by automatic annotation (unreviewed entries).

Member: molybdopterin molybdotransferase (EC 2.10.1.1). Genes: HNR12_002463 (A0A853BNI4), HNR12_005522 (A0A853BWW2)
  adenylyl-molybdopterin + molybdate = Mo-molybdopterin + AMP + H(+) [RHEA:35047]
Member: GTP 3',8-cyclase (EC 4.1.99.22). Genes: moaA (HNR12_000909, A0A853BJ78)
  GTP + AH2 + S-adenosyl-L-methionine = (8S)-3',8-cyclo-7,8-dihydroguanosine 5'-triphosphate + 5'-deoxyadenosine + L-methionine + A + H(+) [RHEA:49576]
Member: cyclic pyranopterin monophosphate synthase (EC 4.6.1.17). Genes: moaC (HNR12_002462, A0A853BNA1)
  (8S)-3',8-cyclo-7,8-dihydroguanosine 5'-triphosphate = cyclic pyranopterin phosphate + diphosphate [RHEA:49580]

Pathway: molybdopterin biosynthesis (cofactor biosynthesis) in Streptomonospora nanhaiensis.
